676786066 targets
Sisymbrium irio, PlantRegMap

Method: promoter motif matches that lie in conserved elements or pass the FunTFBS conservation filter

Targets with a functional binding site (FunTFBS) (5):
676777058, 676720480, 676718566, 676755262, 676767794

Targets with a motif in a conserved element (62):
676735648, 676781840, 676712564, 676764944, 676782256, 676734630, 676767248, 676765812, 676759068, 676765282, 676791858, 676794612, 676775170, 676720600, 676739566, 676775574, 676751166, 676768786, 676793744, 676723096, 676755750, 676715388, 676711190, 676713242, 676753294,
676723564, 676728620, 676764698, 676756982, 676733102, 676717874, 676717002, 676752420, 676711954, 676716946, 676718248, 676752240, 676794524, 676754886, 676715390, 676782584, 676779116, 676753458, 676750460, 676734674, 676715496, 676749894, 676712712, 676767264, 676750124,
676784598, 676742124, 676755020, 676732490, 676743188, 676738234, 676723566, 676789672, 676791496, 676789242, 676759340, 676778840
